Glyoxylate and dicarboxylate metabolism - Fusarium venenatum
KEGG pathway fvn00630
Organism: Fusarium venenatum (Eukaryotes > Fungi > Ascomycetes > Sordariomycetes)
Projected from a reference pathway through KEGG orthologs, so not all of it need apply to this organism.
Class: Metabolism > Carbohydrate metabolism

[Glyoxylate cycle (module M00012, complete in this genome)]
(1) Acetyl-CoA + Oxaloacetate <=> Citrate. Citrate + CoA <=> Acetyl-CoA + H2O + Oxaloacetate (R00351, EC 2.3.3.1, 2.3.3.5). Catalysed by citrate synthase: FVRRES_01734, FVRRES_02751; 2-methylcitrate synthase: FVRRES_00304.
(2) Citrate <=> cis-Aconitate. Citrate <=> cis-Aconitate + H2O (R01325, EC 4.2.1.3). Catalysed by aconitate hydratase: FVRRES_04153, FVRRES_12812, FVRRES_13786.
(3) cis-Aconitate <=> Isocitrate. Isocitrate <=> cis-Aconitate + H2O (R01900, EC 4.2.1.3). Catalysed by aconitate hydratase: FVRRES_04153, FVRRES_12812, FVRRES_13786.
(4) Isocitrate => Glyoxylate. Isocitrate <=> Succinate + Glyoxylate (R00479, EC 4.1.3.1). Catalysed by isocitrate/methylisocitrate lyase: FVRRES_00303, FVRRES_03293.
(5) Acetyl-CoA + Glyoxylate <=> (S)-Malate. (S)-Malate + CoA <=> Acetyl-CoA + H2O + Glyoxylate (R00472, EC 2.3.3.9). Catalysed by malate synthase: FVRRES_05338.
(6) (S)-Malate <=> Oxaloacetate. (S)-Malate + NAD+ <=> Oxaloacetate + NADH + H+ (R00342, EC 1.1.1.37). Catalysed by malate dehydrogenase: FVRRES_02870, FVRRES_02923.

[Photorespiration (module M00532, partly present)]
(1) D-Ribulose 1,5-bisphosphate => 2-Phosphoglycolate + 3-Phospho-D-glycerate. Reaction R03140. No gene is listed for this step.
(2) 2-Phosphoglycolate => Glycolate. 2-Phosphoglycolate + H2O <=> Glycolate + Orthophosphate (R01334, EC 3.1.3.18). Catalysed by phosphoglycolate phosphatase: FVRRES_06847.
(3) Glycolate + Oxygen <=> Glyoxylate + Hydrogen peroxide. Reaction R00475. No gene is listed for this step.
(4) Hydrogen peroxide => Oxygen. 2 Hydrogen peroxide <=> Oxygen + 2 H2O (R00009, EC 1.11.1.6). Catalysed by catalase: FVRRES_02606, FVRRES_09239, FVRRES_11242, FVRRES_11291, FVRRES_11466.
(5) From the product of step 3: Glyoxylate + L-Glutamate => 2-Oxoglutarate + Glycine. Glycine + 2-Oxoglutarate <=> Glyoxylate + L-Glutamate (R00372, EC 2.6.1.44). Catalysed by alanine-glyoxylate transaminase / serine-glyoxylate transaminase / serine-pyruvate transaminase: FVRRES_10268.
* Alternative to step 5: Glyoxylate => Glycine. L-Alanine + Glyoxylate <=> Pyruvate + Glycine (R00369, EC 2.6.1.44). Catalysed by alanine-glyoxylate transaminase / serine-glyoxylate transaminase / serine-pyruvate transaminase: FVRRES_10268.
(6) Glycine => L-Serine. 5,10-Methylenetetrahydrofolate + Glycine + H2O <=> Tetrahydrofolate + L-Serine (R00945, EC 2.1.2.1). Catalysed by glycine hydroxymethyltransferase: FVRRES_03267, FVRRES_04941, FVRRES_09917.
(7) L-Serine + Glyoxylate <=> Hydroxypyruvate + Glycine (R00588, EC 2.6.1.45). Catalysed by alanine-glyoxylate transaminase / serine-glyoxylate transaminase / serine-pyruvate transaminase: FVRRES_10268.
(8) Hydroxypyruvate => D-Glycerate. D-Glycerate + NAD+ <=> Hydroxypyruvate + NADH + H+ (R01388, EC 1.1.1.26). Catalysed by glyoxylate reductase: FVRRES_08604.
(9) D-Glycerate => 3-Phospho-D-glycerate. ATP + D-Glycerate <=> ADP + 3-Phospho-D-glycerate (R01514, EC 2.7.1.31). Catalysed by D-glycerate 3-kinase: FVRRES_13072, FVRRES_13415.
(10) From the product of step 7: Glycine => Ammonia. Glycine + Tetrahydrofolate + NAD+ <=> 5,10-Methylenetetrahydrofolate + Ammonia + CO2 + NADH + H+ (R01221, EC 1.4.1.27). Catalysed by glycine cleavage system P protein (glycine dehydrogenase): FVRRES_04943; dihydrolipoyl dehydrogenase: FVRRES_12853; glycine cleavage system T protein (aminomethyltransferase): FVRRES_01425; glycine cleavage system H protein: FVRRES_04942, FVRRES_13893.

[Further reactions]
* Acetyl-CoA => Acetoacetyl-CoA. 2 Acetyl-CoA <=> CoA + Acetoacetyl-CoA (R00238, EC 2.3.1.9). Catalysed by acetyl-CoA C-acetyltransferase: FVRRES_09208, FVRRES_13446.
* Oxalate => Formate. Oxalate <=> Formate + CO2 (R00522, EC 4.1.1.2). Catalysed by oxalate decarboxylase: FVRRES_13807.
* Formate <=> CO2. Formate + NAD+ <=> H+ + CO2 + NADH (R00519, EC 1.17.1.9). Catalysed by formate dehydrogenase: FVRRES_09726.
* Oxalate => Oxalyl-CoA. ATP + Oxalate + CoA <=> AMP + Diphosphate + Oxalyl-CoA (R01558, EC 6.2.1.8). Catalysed by oxalate---CoA ligase: FVRRES_03818.
* Glycolate <=> Glyoxylate. Glycolate + NAD+ <=> Glyoxylate + NADH + H+ (R00717, EC 1.1.1.26). Catalysed by glyoxylate reductase: FVRRES_08604.
* L-Glutamate => L-Glutamine. ATP + L-Glutamate + Ammonia <=> ADP + Orthophosphate + L-Glutamine (R00253, EC 6.3.1.2). Catalysed by glutamine synthetase: FVRRES_00301, FVRRES_03722.
* D-Glycerate => 2-Phospho-D-glycerate. D-Glycerate + ATP <=> 2-Phospho-D-glycerate + ADP (R08572, EC 2.7.1.165). Catalysed by glycerate 2-kinase: FVRRES_04387.
* Acetate => Acetyl-CoA. ATP + Acetate + CoA <=> AMP + Diphosphate + Acetyl-CoA (R00235, EC 6.2.1.1). Catalysed by acetyl-CoA synthetase: FVRRES_00478, FVRRES_02088.
* 4-Hydroxy-2-oxoglutarate <=> Pyruvate + Glyoxylate (R00470, EC 4.1.3.16). Catalysed by 4-hydroxy-2-oxoglutarate aldolase: FVRRES_02444, FVRRES_05983, FVRRES_06642, FVRRES_08483, FVRRES_13215.
* N-Formylderivatives => Formate. Formamide + H2O <=> Formate + Ammonia (R00524, EC 3.5.1.49). Catalysed by formamidase: FVRRES_13911.
* N-Formylderivatives => Formate. 10-Formyltetrahydrofolate + H2O <=> Formate + Tetrahydrofolate (R00944, EC 3.5.1.10). Catalysed by formyltetrahydrofolate deformylase: FVRRES_13883.

[Modules complete in this genome]
* Glyoxylate cycle (M00012)
* Glycine cleavage system (M00621)
